EMBL GEMs Halomonas smyrnensis AAD6: Valine, leucine and isoleucine degradation
Organism: Halomonas smyrnensis AAD6
5 reactions and 1 gene.
The model file names no subsystems; reactions are grouped by the subsystem or pathway that their identifiers have in BiGG, VMH, KEGG or MetaCyc, so a group may be only a fragment of its pathway.

1. 3-hydroxyacyl-CoA dehydratase (3-hydroxyisobutyryl-CoA) (mitochondria), EC 4.2.1.17
   H2O + 2-Methylprop-2-enoyl-CoA → (S)-3-Hydroxyisobutyryl-CoA  (cytosol)

2. 2 Methylprop 2 enoyl CoA  2 Methylbut 2 enoyl CoA, EC 4.2.1.17
   H2O + Trans-2-Methylbut-2-enoyl-CoA ⇌ (S)-3-Hydroxy-2-methylbutyryl-CoA  (cytosol)

3. 3 hydroxyacyl CoA dehydrogenase  2 Methylacetoacetyl CoA, EC 1.1.1.35
   NAD+ + (S)-3-Hydroxy-2-methylbutyryl-CoA ⇌ H+ + NADH + 2-Methyl-3-acetoacetyl-CoA  (cytosol)

4. 2-Methylacetyl-CoA thiolase, EC 2.3.1.9
   CoA + 2-Methyl-3-acetoacetyl-CoA → Acetyl-CoA + Propanoyl-CoA  (cytosol)
   Genes: WP_016853970.1

5. 2-oxoisovalerate dehydrogenase (acylating; 3-methyl-2-oxopentanoate), EC 1.2.1.25
   (S)-3-Methyl-2-oxopentanoate + CoA + NAD+ → CO2 + NADH + 2-Methylbutanoyl-CoA  (cytosol)